Clusters of the STRING functional association network
Organism: Cricetulus griseus
Each line gives the genes, then the name.

Umps, I79_000903, CgPICR_012662, I79_005332, Dhodh -> De novo pyrimidine nucleobase biosynthetic process, and Oxidoreductase FAD-binding domain
Aldh1l1, Gart, Mthfs, Mthfd1l, I79_001722, Slc22a16, Dnmt3a, Ahcyl2, Selenbp1, Bhmt, I79_004748, I79_004768, Mthfd1, Dnmt1, I79_006048, I79_006465, Amt, Ftcd, Mat2b, Ahcy, Cth, Aifm3, Acod1, Thnsl2, Cbs, Sqor, I79_012073, Phgdh, I79_012818, Mat2a, Mat1a, Ggh, I79_013328, Mtfmt, Fpgs, Shmt2, Mtr, I79_016113, Gcsh, Psph, H671_3g9316, I79_018250, Mthfd2, Sdsl, Sds, I79_019615, I79_021124, Thnsl1, I79_022683, Kyat1, Mthfr, Mpst, Ahcyl1, Psat1, Kyat3 -> Mixed, incl. Cysteine and methionine metabolism, and One carbon pool by folate
Aldh1l1, Gart, Mthfs, Mthfd1l, I79_001722, Dnmt3a, Ahcyl2, Selenbp1, Bhmt, I79_004748, I79_004768, Mthfd1, Dnmt1, I79_006465, Amt, Ftcd, Mat2b, Ahcy, Cth, Thnsl2, Cbs, Sqor, I79_012073, Phgdh, I79_012818, Mat2a, Mat1a, Ggh, I79_013328, Mtfmt, Fpgs, Shmt2, Mtr, Gcsh, Psph, H671_3g9316, I79_018250, Mthfd2, Sdsl, Sds, I79_021124, Thnsl1, I79_022683, Kyat1, Mthfr, Mpst, Ahcyl1, Psat1, Kyat3 -> Cysteine and methionine metabolism, and One carbon pool by folate
Aldh1l1, Gart, Mthfs, Mthfd1l, I79_001722, I79_004748, I79_004768, Mthfd1, I79_006465, Amt, Ftcd, Thnsl2, I79_012073, Phgdh, I79_012818, Ggh, Mtfmt, Fpgs, Shmt2, Mtr, Gcsh, Psph, I79_018250, Mthfd2, Sdsl, Sds, I79_021124, Thnsl1, I79_022683, Mthfr, Psat1 -> One carbon pool by folate, and Serine family amino acid catabolic process
Gart, Mthfs, Mthfd1l, I79_001722, Mthfd1, I79_006465, Amt, Ftcd, I79_012818, Mtfmt, Mtr, Gcsh, I79_018250, Mthfd2, I79_021124, I79_022683, Mthfr -> One carbon pool by folate, and Glycine cleavage complex
Gart, I79_001722, I79_006465, Amt, I79_012818, Mtr, Gcsh, I79_018250, I79_022683, Mthfr -> Glycine catabolic process, and Tetrahydrofolate metabolic process
Gart, I79_001722, I79_006465, Amt, Gcsh -> Glycine catabolic process, and Cyclo-ligase activity
Mthfs, Mthfd1l, Mthfd1, Ftcd, Mthfd2 -> Tetrahydrofolate dehydrogenase/cyclohydrolase, catalytic domain, and Cyclo-ligase activity
I79_004748, I79_004768, Thnsl2, I79_012073, Phgdh, Shmt2, Psph, Sdsl, Sds, Thnsl1, Psat1 -> L-serine metabolic process, and Threonine synthase N terminus
I79_004768, Shmt2, Psph, Sdsl, Sds -> Threonine catabolic process, and L-serine biosynthetic process
Dnmt3a, Ahcyl2, Bhmt, Dnmt1, Mat2b, Ahcy, Cth, Cbs, Mat2a, Mat1a, I79_013328, H671_3g9316, Kyat1, Ahcyl1, Kyat3 -> S-adenosylmethionine metabolic process, and Cysteine formation from homocysteine
Ahcyl2, Bhmt, Ahcy, Cth, Cbs, I79_013328, H671_3g9316, Kyat1, Ahcyl1, Kyat3 -> Adenosylhomocysteinase-like, and Cysteine formation from homocysteine
Bhmt, Ahcy, Cth, Cbs, Kyat1 -> Cysteine formation from homocysteine, and Homocysteine-binding domain
Dnmt3a, Dnmt1, Mat2b, Mat2a, Mat1a -> Methionine adenosyltransferase complex, and DNA (cytosine-5-)-methyltransferase activity
Slc22a16, I79_006048, Aifm3, Acod1, I79_019615 -> FAD dependent oxidoreductase, and Regulation of ferroptosis
Hykk, I79_004353, Spata20, H671_2g6528, Vnn1, I79_023161 -> Biotinidase/VNN family, and Aminotransferase class-III
CgPICR_000782, Tpt1, I79_007532, CgPICR_020560, I79_007826, Eef1b2, I79_008652, I79_009935, I79_010534, I79_015891, I79_016450, I79_016749, Eef1g, I79_018721, I79_018886, I79_021309, I79_021990, Eef1a1 -> Eukaryotic Translation Elongation, and Translationally controlled tumour protein
Aspg, Rimkla, Nat8l, Asrgl1, Asns -> Asparaginase activity, and Asparagine synthase
Pdk1, I79_001736, Prpsap2, Nudt5, Adprm, Pptc7, I79_006586, Hdhd5, CgPICR_016797, Pdk2, Ppm1k, Pdk3, Pdk4, I79_014356, I79_014877, I79_014878, Stk16, Pdp1, Pdpr, I79_018923, Pdp2, Prps2, Cracd, Nudt9, I79_025601 -> Ribose-phosphate pyrophosphokinase, and Regulation of pyruvate dehydrogenase (PDH) complex
Pdk1, I79_001736, Prpsap2, Nudt5, Adprm, CgPICR_016797, Pdk2, Pdk3, Pdk4, I79_014877, I79_014878, Pdp1, Pdpr, I79_018923, Pdp2, Prps2, Nudt9 -> Ribose-phosphate pyrophosphokinase, and Regulation of acetyl-CoA biosynthetic process from pyruvate
Pdk1, I79_001736, Prpsap2, Pdk2, Pdk3, Pdk4, I79_014877, I79_014878, Pdp1, Pdpr, Pdp2 -> Regulation of acetyl-CoA biosynthetic process from pyruvate, and Positive regulation of pyruvate dehydrogenase activity
Pdk1, Pdk2, Pdk3, Pdpr, Pdp2 -> Histidine kinase domain, and Positive regulation of pyruvate dehydrogenase activity
Nudt5, CgPICR_016797, I79_018923, Prps2, Nudt9 -> Phosphoribosyl pyrophosphate synthetase, conserved site, and ADP-ribose diphosphatase activity
CgPICR_000782, I79_007532, I79_007826, Eef1b2, I79_010534, I79_016450, I79_016749, Eef1g, I79_018721, I79_018886, I79_021309, I79_021990, Eef1a1 -> Eukaryotic Translation Elongation
Pptc7, I79_006586, Hdhd5, Ppm1k, Stk16, I79_025601 -> Mixed, incl. HAD-superfamily hydrolase, subfamily IIA, CECR5, and Regulation of ubiquinone biosynthetic process
Nt5e, Gmpr, Entpd4, Ntpcr, I79_002513, IMPDH, CgPICR_013214, Entpd1, Gmps, Cant1, ITPA, Adss2, Pde10a, Ak2, Pde6c, H671_7g18194, CgPICR_020542, Nme3, I79_008219, GMPR, Thtpa, Hprt1, Pde1c, Nme6, Rrm2b, Nt5c3b, Nt5c3a, Nt5c1a, Entpd5, AK3, Ak1, Tpk1, Ak4, Ampd3, Nme7, Pde2a, Atic, Rrm2, Rrm1, I79_018438, Entpd8, Pde1b, Ampd2, Enpp1, Ak8, Hddc3, Entpd2, IMPDH2 -> Purine metabolism
Nt5e, Gmpr, Entpd4, IMPDH, CgPICR_013214, Entpd1, Gmps, Cant1, ITPA, Adss2, Pde10a, Pde6c, GMPR, Hprt1, Pde1c, Nt5c3b, Nt5c3a, Nt5c1a, Entpd5, Ampd3, Nme7, Pde2a, Atic, Entpd8, Pde1b, Ampd2, Enpp1, IMPDH2 -> Purine metabolism
Nt5e, Gmpr, Entpd4, IMPDH, CgPICR_013214, Entpd1, Gmps, Cant1, ITPA, Adss2, GMPR, Hprt1, Nt5c3b, Nt5c3a, Nt5c1a, Entpd5, Ampd3, Nme7, Atic, Entpd8, Ampd2, Enpp1, IMPDH2 -> Purine metabolism
Nt5e, Gmpr, IMPDH, Entpd1, Gmps, Adss2, GMPR, Hprt1, Nt5c3b, Nt5c3a, Nt5c1a, Ampd3, Atic, Ampd2, Enpp1, IMPDH2 -> Purine ribonucleoside monophosphate biosynthetic process, and GMP reductase complex
Nt5e, Entpd1, Hprt1, Ampd3, Ampd2, Enpp1 -> ADP catabolic process, and IMP salvage
I79_007826, Eef1b2, I79_016450, I79_016749, Eef1g, I79_018721, I79_021309, I79_021990 -> Eukaryotic Translation Elongation
Gmpr, IMPDH, Gmps, Adss2, GMPR, Atic, IMPDH2 -> IMP dehydrogenase/GMP reductase, and Purine biosynthesis
Entpd4, Cant1, ITPA, Entpd5, Nme7, Entpd8 -> Uridine-diphosphatase activity, and ITP metabolic process
Pde10a, Pde6c, Pde1c, Pde2a, Pde1b -> Calmodulin-activated dual specificity 3,5-cyclic-GMP, 3,5-cyclic-AMP phosphodiesterase activity, and cGMP catabolic process
Ntpcr, I79_002513, Ak2, H671_7g18194, CgPICR_020542, Nme3, I79_008219, Thtpa, Nme6, Rrm2b, AK3, Ak1, Tpk1, Ak4, Rrm2, Rrm1, I79_018438, Ak8, Hddc3, Entpd2 -> Thiamine metabolism, and Nucleoside diphosphate kinase, active site
Ntpcr, I79_002513, H671_7g18194, CgPICR_020542, Nme3, Rrm2b, AK3, Rrm2, Rrm1, Entpd2 -> UTP metabolic process, and Ribonucleoside-diphosphate reductase activity
Ntpcr, H671_7g18194, CgPICR_020542, Nme3, AK3 -> Nucleoside diphosphate kinase, active site, and AMP phosphorylation
Ak2, I79_008219, Thtpa, Ak1, Tpk1, Ak8 -> Thiamine metabolism
I79_000224, Adk, Adal, I79_005654, Ada, I79_012333, I79_013073, Adsl, I79_017168, Dalrd3, I79_021535, Paics, I79_022567 -> AMP salvage, and IMP biosynthetic process
I79_000224, Adk, Adal, I79_005654, Ada, I79_012333, I79_013073, I79_017168 -> GMP salvage, and 5-Nucleotidase/apyrase
